Protein lipoylation via endogenous pathway in Marinobacterium marinum

Class: Protein modification. Proteins placed by automatic annotation (unreviewed entries).

Sub-pathway: protein N(6)-(lipoyl)lysine from octanoyl-[acyl-carrier-protein]
Step 1 of 2: lipoyl(octanoyl) transferase (EC 2.3.1.181). Genes: lipB (H1S06_13905, A0A7W1X0C8)
  octanoyl-[ACP] + L-lysyl-[protein] = N(6)-octanoyl-L-lysyl-[protein] + holo-[ACP] + H(+) [RHEA:17665]
Step 2 of 2: lipoyl synthase (EC 2.8.1.8). Genes: lipA (H1S06_13910, A0A7W1X049)
  [[Fe-S] cluster scaffold protein carrying a second [4Fe-4S](2+) cluster] + N(6)-octanoyl-L-lysyl-[protein] + 2 oxidized [2Fe-2S]-[ferredoxin] + 2 S-adenosyl-L-methionine + 4 H(+) = [[Fe-S] cluster scaffold protein] + N(6)-[(R)-dihydrolipoyl]-L-lysyl-[protein] + 4 Fe(3+) + 2 hydrogen sulfide + 2 5'-deoxyadenosine + 2 L-methionine + 2 reduced [2Fe-2S]-[ferredoxin] [RHEA:16585]
